AGORA2 Bacillus megaterium NCT 2: Glyoxylate and dicarboxylate metabolism
Organism: Bacillus megaterium NCT 2
17 reactions and 25 genes.

1. (R)-3-Hydroxybutanoyl-CoA:NADP+ oxidoreductase (3HBCOAOX)
   (R)-3-hydroxybutanoyl-CoA(4-) + NADP+ ⇌ Acetoacetyl-CoA + H+ + NADPH  (cytosol)
   Genes: OEA_RS21950
   MetaNetX MNXR11014

2. Formate Dehydrogenase (FDH), EC 1.2.1.2
   Formate + NAD+ → CO2 + NADH  (cytosol)
   Genes: (OEA_RS15945 or OEA_RS15940 or OEA_RS02660 or OEA_RS15880) or (OEA_RS02670 or OEA_RS15925)
   Rhea 15988; KEGG R00519; MetaNetX MNXR99475

3. glu-L[c]:ferredoxin oxidoreductase (transaminating) (GLFRDO), EC 1.4.7.1
   Oxidized ferredoxin + 2 L-glutamate ⇌ 2-Oxoglutarate + Reduced ferredoxin + L-glutamine  (cytosol)
   Genes: 1138452.3.5340_5.peg or 1138452.3.5514_5.peg
   MetaNetX MNXR35431

4. Glyoxylate synthase, reversible (GLXS), EC 2.3.3.9
   CoA + H+ + L-malate ⇌ Acetyl-CoA + glyoxylate + H2O  (cytosol)
   Genes: 1138452.3.2650_45.peg
   MetaNetX MNXR3388

5. Glyoxylate Oxidase (GLXO1)
   glyoxylate + H2O + NAD+ → 2 H+ + NADH + oxalate(2-)  (cytosol)
   Genes: OEA_RS20360 or OEA_RS17410 or OEA_RS09385 or OEA_RS10655 or OEA_RS16820 or OEA_RS17950
   MetaNetX MNXR100304

6. Glycolate dehydrogenase (NAD) (GLYCLTDx), EC 1.1.1.26
   glyoxylate + H+ + NADH → glycolate + NAD+  (cytosol)
   Genes: OEA_RS02985 and OEA_RS02985
   MetaNetX MNXR2759

7. Glycolate oxidase (GLYCTO1), EC 1.1.3.15
   glycolate + O2 → glyoxylate + Hydrogen peroxide  (cytosol)
   Genes: OEA_RS13050 and unknown gene
   Rhea 25314; KEGG R00475; MetaNetX MNXR100338

8. Glycolate Dehydrogenase (NADP) (GLYCLTDy), EC 1.1.1.79
   glyoxylate + H+ + NADPH → glycolate + NADP+  (cytosol)
   Genes: OEA_RS02985 and OEA_RS02985
   Rhea 10995; KEGG R00465; MetaNetX MNXR100332

9. Glycolate oxidase (GLYCTO2), EC 1.1.3.15
   glycolate + Ubiquinone-8 → glyoxylate + Ubiquinol-8  (cytosol)
   Genes: OEA_RS13050 and (OEA_RS13045 or OEA_RS14535) and OEA_RS13040
   MetaNetX MNXR55600

10. Glycolate oxidase (GLYCTO3), EC 1.1.3.15
   glycolate + Menaquinone 8 → glyoxylate + Menaquinol 8  (cytosol)
   Genes: (OEA_RS14535 or OEA_RS13045) and OEA_RS13050 and OEA_RS13040
   MetaNetX MNXR69173

11. Glycolate oxidase (GLYCTO4), EC 1.1.3.15
   2-Demethylmenaquinone 8 + glycolate → 2-Demethylmenaquinol 8 + glyoxylate  (cytosol)
   Genes: OEA_RS13040 and (OEA_RS13045 or OEA_RS14535) and OEA_RS13050
   MetaNetX MNXR69174

12. Phosphoglycolate Phosphatase (PGLYCP), EC 3.1.3.18
   2-phosphonatoglycolate(3-) + H2O → glycolate + phosphate  (cytosol)
   Genes: OEA_RS13165
   MetaNetX MNXR4193

13. (R,R)-tartrate carboxy-lyase (D-glycerate-forming) (TARCGLYL), EC 4.1.1.73
   H+ + L-tartrate ⇌ CO2 + D-glycerate  (cytosol)
   Genes: OEA_RS18345 and OEA_RS18345
   MetaNetX MNXR93735

14. tartronate semialdehyde reductase, NADP (TRSARry), EC 1.1.1.60
   2-Hydroxy-3-oxopropanoate + H+ + NADPH ⇌ D-glycerate + NADP+  (cytosol)
   Genes: OEA_RS24650 or OEA_RS14145
   MetaNetX MNXR6034

15. tartrate dehydrogenase (TARTRDH), EC 1.1.1.93
   NAD+ + L-tartrate ⇌ H+ + NADH + Oxaloglycolate  (cytosol)
   Genes: OEA_RS18345 and OEA_RS18345
   MetaNetX MNXR93883

16. meso-Tartaric acid:NAD+ oxidoreductase (TARTRDH2), EC 1.1.1.93
   NAD+ + meso-Tartrate ⇌ H+ + NADH + Oxaloglycolate  (cytosol)
   Genes: OEA_RS18345 and OEA_RS18345
   MetaNetX MNXR7120

17. tartronate semialdehyde reductase irreversible (TRSAR)
   2-Hydroxy-3-oxopropanoate + H+ + NADH → D-glycerate + NAD+  (cytosol)
   Genes: OEA_RS14145 or OEA_RS24650

Genes: OEA_RS21950, OEA_RS15945, OEA_RS15940, OEA_RS02660, OEA_RS15880, OEA_RS02670, OEA_RS15925, 1138452.3.5340_5.peg, 1138452.3.5514_5.peg, OEA_RS20360, OEA_RS17410, OEA_RS09385, OEA_RS10655, OEA_RS16820, OEA_RS17950, 1138452.3.2650_45.peg, OEA_RS02985, OEA_RS13050, OEA_RS13045, OEA_RS14535, OEA_RS13040, OEA_RS13165, OEA_RS18345, OEA_RS14145, OEA_RS24650